Pathway: Pinene, camphor and geraniol degradation - Streptomyces finlayi
KEGG pathway sfiy00907
Organism: Streptomyces finlayi (Prokaryotes > Bacteria > Actinomycetota > Streptomyces)
Genes are placed on KEGG's reference pathway by orthology. The organism may not use every step.
Class: Metabolism > Metabolism of terpenoids and polyketides

Reactions:
- 3-Hydroxy-3-(4-methylpent-3-en-1-yl)glutaryl-CoA => 7-Methyl-3-oxo-6-octenoyl-CoA. 3-Hydroxy-3-(4-methylpent-3-en-1-yl)glutaryl-CoA <=> 7-Methyl-3-oxo-6-octenoyl-CoA + Acetate (R08090, EC 4.1.3.4). Catalysed by hydroxymethylglutaryl-CoA lyase: F0344_23465.
- 7-Methyl-3-oxo-6-octenoyl-CoA => 5-Methylhex-4-enoyl-CoA. 7-Methyl-3-oxo-6-octenoyl-CoA + CoA <=> 5-Methylhex-4-enoyl-CoA + Acetyl-CoA (R08091, EC 2.3.1.16). Catalysed by acetyl-CoA acyltransferase: F0344_05550, F0344_26620, F0344_26840, F0344_28320.
- (2E)-5-Methylhexa-2,4-dienoyl-CoA => 3-Hydroxy-5-methylhex-4-enoyl-CoA. (2E)-5-Methylhexa-2,4-dienoyl-CoA + H2O <=> 3-Hydroxy-5-methylhex-4-enoyl-CoA (R08093, EC 4.2.1.17). Catalysed by enoyl-CoA hydratase: F0344_09545, F0344_11625; 3-hydroxyacyl-CoA dehydrogenase / enoyl-CoA hydratase / 3-hydroxybutyryl-CoA epimerase: F0344_02845.
- 3-Hydroxy-5-methylhex-4-enoyl-CoA => 5-Methyl-3-oxo-4-hexenoyl-CoA. 3-Hydroxy-5-methylhex-4-enoyl-CoA + NAD+ <=> 5-Methyl-3-oxo-4-hexenoyl-CoA + NADH + H+ (R08094, EC 1.1.1.35). Catalysed by 3-hydroxyacyl-CoA dehydrogenase / enoyl-CoA hydratase / 3-hydroxybutyryl-CoA epimerase: F0344_02845.
- 5-Methyl-3-oxo-4-hexenoyl-CoA => 3-Methylcrotonyl-CoA. 5-Methyl-3-oxo-4-hexenoyl-CoA + CoA <=> 3-Methylcrotonyl-CoA + Acetyl-CoA (R08095, EC 2.3.1.16). Catalysed by acetyl-CoA acyltransferase: F0344_05550, F0344_26620, F0344_26840, F0344_28320.
- cis-2-Methyl-5-isopropylhexa-2,5-dienoyl-CoA => 3-Hydroxy-2,6-dimethyl-5-methylene-heptanoyl-CoA. cis-2-Methyl-5-isopropylhexa-2,5-dienoyl-CoA + H2O <=> 3-Hydroxy-2,6-dimethyl-5-methylene-heptanoyl-CoA (R06411, EC 4.2.1.17). Catalysed by enoyl-CoA hydratase: F0344_09545, F0344_11625; 3-hydroxyacyl-CoA dehydrogenase / enoyl-CoA hydratase / 3-hydroxybutyryl-CoA epimerase: F0344_02845.
- trans-2-Methyl-5-isopropylhexa-2,5-dienoyl-CoA => 3-Hydroxy-2,6-dimethyl-5-methylene-heptanoyl-CoA. trans-2-Methyl-5-isopropylhexa-2,5-dienoyl-CoA + H2O <=> 3-Hydroxy-2,6-dimethyl-5-methylene-heptanoyl-CoA (R06412, EC 4.2.1.17). Catalysed by enoyl-CoA hydratase: F0344_09545, F0344_11625; 3-hydroxyacyl-CoA dehydrogenase / enoyl-CoA hydratase / 3-hydroxybutyryl-CoA epimerase: F0344_02845.
